Organism: Phyllostachys edulis
Source: MapMan bin assignment (PLAZA 5.0)

Genes assigned to this bin (2):
- PH02Gene30019
- PH02Gene21058

MapMan bin: Nutrient uptake > metal homeostasis > iron > regulation > bHLH-Ib-class iron/copper homeostasis regulator
Identifier: 25.4.2.1.6
Parent bin: Nutrient uptake > metal homeostasis > iron > regulation
